One subsystem of ecModel (Yeast-Species-GEMs, ec_Tetrapisispora_phaffii_GEM), a genome-scale metabolic model of Tetrapisispora phaffii: 193 reactions and 20 genes (part 2 of 2).

- ATP + 1-phosphatidyl-1D-myo-inositol 4-phosphate (1-18:0, 2-18:1) -> H+ + ADP + 1-phosphatidyl-1D-myo-inositol 4,5-bisphosphate (1-18:0, 2-18:1) in the cell envelope. PI 4-P 5-kinase (1-18:0, 2-18:1), cell envelope (EC 2.7.1.68), encoded by MSS4.
- 1-phosphatidyl-1D-myo-inositol 4,5-bisphosphate (1-18:0, 2-18:1) + H2O -> 1-phosphatidyl-1D-myo-inositol 4-phosphate (1-18:0, 2-18:1) + phosphate in the cell envelope. PI 4,5-P2 phosphatase (1-18:0, 2-18:1), cell envelope (EC 3.1.3.-, 3.1.3.36), encoded by INP51 or INP52 or INP53.
- 1-phosphatidyl-1D-myo-inositol 4-phosphate (1-18:0, 2-18:1) + H2O -> 1-phosphatidyl-1D-myo-inositol (1-18:0, 2-18:1) + phosphate in the cell envelope. PI 4-P phosphatase (1-18:0, 2-18:1), cell envelope (EC 3.1.3.-, 3.1.3.36), encoded by INP52 or INP53.
- H2O + 1-phosphatidyl-1D-myo-inositol 3,5-bisphosphate (1-18:1, 2-18:1) -> phosphate + 1-phosphatidyl-1D-myo-inositol 3-phosphate (1-18:1, 2-18:1) in the cell envelope. PI 3,5-P2 phosphatase (1-18:1, 2-18:1), cell envelope (EC 3.1.3.-, 3.1.3.36), encoded by INP52 or INP53.
- H2O + 1-phosphatidyl-1D-myo-inositol 3-phosphate (1-18:1, 2-18:1) -> 1-phosphatidyl-1D-myo-inositol (1-18:1, 2-18:1) + phosphate in the cell envelope. PI 3-P phosphatase (1-18:1, 2-18:1), cell envelope (EC 3.1.3.-, 3.1.3.36), encoded by INP52 or INP53.
- ATP + 1-phosphatidyl-1D-myo-inositol (1-18:1, 2-18:1) -> H+ + ADP + 1-phosphatidyl-1D-myo-inositol 4-phosphate (1-18:1, 2-18:1) in the cell envelope. phosphatidylinositol 4-kinase (1-18:1, 2-18:1), cell envelope (EC 2.7.1.67), encoded by STT4.
- ATP + 1-phosphatidyl-1D-myo-inositol 4-phosphate (1-18:1, 2-18:1) -> H+ + ADP + 1-phosphatidyl-1D-myo-inositol 4,5-bisphosphate (1-18:1, 2-18:1) in the cell envelope. PI 4-P 5-kinase (1-18:1, 2-18:1), cell envelope (EC 2.7.1.68), encoded by MSS4.
- 1-phosphatidyl-1D-myo-inositol 4,5-bisphosphate (1-18:1, 2-18:1) + H2O -> 1-phosphatidyl-1D-myo-inositol 4-phosphate (1-18:1, 2-18:1) + phosphate in the cell envelope. PI 4,5-P2 phosphatase (1-18:1, 2-18:1), cell envelope (EC 3.1.3.-, 3.1.3.36), encoded by INP51 or INP52 or INP53.
- 1-phosphatidyl-1D-myo-inositol 4-phosphate (1-18:1, 2-18:1) + H2O -> 1-phosphatidyl-1D-myo-inositol (1-18:1, 2-18:1) + phosphate in the cell envelope. PI 4-P phosphatase (1-18:1, 2-18:1), cell envelope (EC 3.1.3.-, 3.1.3.36), encoded by INP52 or INP53.
- H2O + 1-phosphatidyl-1D-myo-inositol 3,5-bisphosphate (1-16:0, 2-16:1) -> phosphate + 1-phosphatidyl-1D-myo-inositol 3-phosphate (1-16:0, 2-16:1) in the cytoplasm. PI 3,5-P2 phosphatase (1-16:0, 2-16:1), cytoplasm (EC 3.1.3.-, 3.1.3.36), encoded by INP52 or INP53.
- H2O + 1-phosphatidyl-1D-myo-inositol 3-phosphate (1-16:0, 2-16:1) -> phosphate + 1-phosphatidyl-1D-myo-inositol (1-16:0, 2-16:1) in the cytoplasm. PI 3-P phosphatase (1-16:0, 2-16:1), cytoplasm (EC 3.1.3.-, 3.1.3.36, 3.1.3.64), encoded by YMR1 or INP52 or INP53.
- H2O + 1-phosphatidyl-1D-myo-inositol 3,5-bisphosphate (1-16:1, 2-16:1) -> phosphate + 1-phosphatidyl-1D-myo-inositol 3-phosphate (1-16:1, 2-16:1) in the cytoplasm. PI 3,5-P2 phosphatase (1-16:1, 2-16:1), cytoplasm (EC 3.1.3.-, 3.1.3.36), encoded by INP52 or INP53.
- H2O + 1-phosphatidyl-1D-myo-inositol 3-phosphate (1-16:1, 2-16:1) -> phosphate + 1-phosphatidyl-1D-myo-inositol (1-16:1, 2-16:1) in the cytoplasm. PI 3-P phosphatase (1-16:1, 2-16:1), cytoplasm (EC 3.1.3.-, 3.1.3.36, 3.1.3.64), encoded by YMR1 or INP52 or INP53.
- H2O + 1-phosphatidyl-1D-myo-inositol 3,5-bisphosphate (1-18:0, 2-16:1) -> phosphate + 1-phosphatidyl-1D-myo-inositol 3-phosphate (1-18:0, 2-16:1) in the cytoplasm. PI 3,5-P2 phosphatase (1-18:0, 2-16:1), cytoplasm (EC 3.1.3.-, 3.1.3.36), encoded by INP52 or INP53.
- H2O + 1-phosphatidyl-1D-myo-inositol 3-phosphate (1-18:0, 2-16:1) -> phosphate + 1-phosphatidyl-1D-myo-inositol (1-18:0, 2-16:1) in the cytoplasm. PI 3-P phosphatase (1-18:0, 2-16:1), cytoplasm (EC 3.1.3.-, 3.1.3.36, 3.1.3.64), encoded by YMR1 or INP52 or INP53.
- H2O + 1-phosphatidyl-1D-myo-inositol 3,5-bisphosphate (1-18:1, 2-16:1) -> phosphate + 1-phosphatidyl-1D-myo-inositol 3-phosphate (1-18:1, 2-16:1) in the cytoplasm. PI 3,5-P2 phosphatase (1-18:1, 2-16:1), cytoplasm (EC 3.1.3.-, 3.1.3.36), encoded by INP52 or INP53.
- H2O + 1-phosphatidyl-1D-myo-inositol 3-phosphate (1-18:1, 2-16:1) -> phosphate + 1-phosphatidyl-1D-myo-inositol (1-18:1, 2-16:1) in the cytoplasm. PI 3-P phosphatase (1-18:1, 2-16:1), cytoplasm (EC 3.1.3.-, 3.1.3.36, 3.1.3.64), encoded by YMR1 or INP52 or INP53.
- H2O + 1-phosphatidyl-1D-myo-inositol 3,5-bisphosphate (1-16:0, 2-18:1) -> phosphate + 1-phosphatidyl-1D-myo-inositol 3-phosphate (1-16:0, 2-18:1) in the cytoplasm. PI 3,5-P2 phosphatase (1-16:0, 2-18:1), cytoplasm (EC 3.1.3.-, 3.1.3.36), encoded by INP52 or INP53.
- H2O + 1-phosphatidyl-1D-myo-inositol 3-phosphate (1-16:0, 2-18:1) -> phosphate + 1-phosphatidyl-1D-myo-inositol (1-16:0, 2-18:1) in the cytoplasm. PI 3-P phosphatase (1-16:0, 2-18:1), cytoplasm (EC 3.1.3.-, 3.1.3.36, 3.1.3.64), encoded by YMR1 or INP52 or INP53.
- H2O + 1-phosphatidyl-1D-myo-inositol 3,5-bisphosphate (1-16:1, 2-18:1) -> phosphate + 1-phosphatidyl-1D-myo-inositol 3-phosphate (1-16:1, 2-18:1) in the cytoplasm. PI 3,5-P2 phosphatase (1-16:1, 2-18:1), cytoplasm (EC 3.1.3.-, 3.1.3.36), encoded by INP52 or INP53.
- H2O + 1-phosphatidyl-1D-myo-inositol 3-phosphate (1-16:1, 2-18:1) -> phosphate + 1-phosphatidyl-1D-myo-inositol (1-16:1, 2-18:1) in the cytoplasm. PI 3-P phosphatase (1-16:1, 2-18:1), cytoplasm (EC 3.1.3.-, 3.1.3.36, 3.1.3.64), encoded by YMR1 or INP52 or INP53.
- H2O + 1-phosphatidyl-1D-myo-inositol 3,5-bisphosphate (1-18:0, 2-18:1) -> phosphate + 1-phosphatidyl-1D-myo-inositol 3-phosphate (1-18:0, 2-18:1) in the cytoplasm. PI 3,5-P2 phosphatase (1-18:0, 2-18:1), cytoplasm (EC 3.1.3.-, 3.1.3.36), encoded by INP52 or INP53.
- H2O + 1-phosphatidyl-1D-myo-inositol 3-phosphate (1-18:0, 2-18:1) -> phosphate + 1-phosphatidyl-1D-myo-inositol (1-18:0, 2-18:1) in the cytoplasm. PI 3-P phosphatase (1-18:0, 2-18:1), cytoplasm (EC 3.1.3.-, 3.1.3.36, 3.1.3.64), encoded by YMR1 or INP52 or INP53.
- H2O + 1-phosphatidyl-1D-myo-inositol 3,5-bisphosphate (1-18:1, 2-18:1) -> phosphate + 1-phosphatidyl-1D-myo-inositol 3-phosphate (1-18:1, 2-18:1) in the cytoplasm. PI 3,5-P2 phosphatase (1-18:1, 2-18:1), cytoplasm (EC 3.1.3.-, 3.1.3.36), encoded by INP52 or INP53.
- H2O + 1-phosphatidyl-1D-myo-inositol 3-phosphate (1-18:1, 2-18:1) -> phosphate + 1-phosphatidyl-1D-myo-inositol (1-18:1, 2-18:1) in the cytoplasm. PI 3-P phosphatase (1-18:1, 2-18:1), cytoplasm (EC 3.1.3.-, 3.1.3.36, 3.1.3.64), encoded by YMR1 or INP52 or INP53.
- H2O + 1-phosphatidyl-1D-myo-inositol 4,5-bisphosphate (1-16:0, 2-16:1) -> phosphate + 1-phosphatidyl-1D-myo-inositol 4-phosphate (1-16:0, 2-16:1) in the cytoplasm. PI 4,5-P2 phosphatase (1-16:0, 2-16:1), cytoplasm (EC 3.1.3.-, 3.1.3.36), encoded by INP51 or INP52 or INP53.
- H2O + 1-phosphatidyl-1D-myo-inositol 4-phosphate (1-16:0, 2-16:1) -> phosphate + 1-phosphatidyl-1D-myo-inositol (1-16:0, 2-16:1) in the cytoplasm. PI 4-P phosphatase (1-16:0, 2-16:1), cytoplasm (EC 3.1.3.-, 3.1.3.36), encoded by INP52 or INP53.
- H2O + 1-phosphatidyl-1D-myo-inositol 4,5-bisphosphate (1-16:1, 2-16:1) -> phosphate + 1-phosphatidyl-1D-myo-inositol 4-phosphate (1-16:1, 2-16:1) in the cytoplasm. PI 4,5-P2 phosphatase (1-16:1, 2-16:1), cytoplasm (EC 3.1.3.-, 3.1.3.36), encoded by INP51 or INP52 or INP53.
- H2O + 1-phosphatidyl-1D-myo-inositol 4-phosphate (1-16:1, 2-16:1) -> phosphate + 1-phosphatidyl-1D-myo-inositol (1-16:1, 2-16:1) in the cytoplasm. PI 4-P phosphatase (1-16:1, 2-16:1), cytoplasm (EC 3.1.3.-, 3.1.3.36), encoded by INP52 or INP53.
- H2O + 1-phosphatidyl-1D-myo-inositol 4,5-bisphosphate (1-18:0, 2-16:1) -> phosphate + 1-phosphatidyl-1D-myo-inositol 4-phosphate (1-18:0, 2-16:1) in the cytoplasm. PI 4,5-P2 phosphatase (1-18:0, 2-16:1), cytoplasm (EC 3.1.3.-, 3.1.3.36), encoded by INP51 or INP52 or INP53.
- H2O + 1-phosphatidyl-1D-myo-inositol 4-phosphate (1-18:0, 2-16:1) -> phosphate + 1-phosphatidyl-1D-myo-inositol (1-18:0, 2-16:1) in the cytoplasm. PI 4-P phosphatase (1-18:0, 2-16:1), cytoplasm (EC 3.1.3.-, 3.1.3.36), encoded by INP52 or INP53.
- H2O + 1-phosphatidyl-1D-myo-inositol 4,5-bisphosphate (1-18:1, 2-16:1) -> phosphate + 1-phosphatidyl-1D-myo-inositol 4-phosphate (1-18:1, 2-16:1) in the cytoplasm. PI 4,5-P2 phosphatase (1-18:1, 2-16:1), cytoplasm (EC 3.1.3.-, 3.1.3.36), encoded by INP51 or INP52 or INP53.
- H2O + 1-phosphatidyl-1D-myo-inositol 4-phosphate (1-18:1, 2-16:1) -> phosphate + 1-phosphatidyl-1D-myo-inositol (1-18:1, 2-16:1) in the cytoplasm. PI 4-P phosphatase (1-18:1, 2-16:1), cytoplasm (EC 3.1.3.-, 3.1.3.36), encoded by INP52 or INP53.
- H2O + 1-phosphatidyl-1D-myo-inositol 4,5-bisphosphate (1-16:0, 2-18:1) -> phosphate + 1-phosphatidyl-1D-myo-inositol 4-phosphate (1-16:0, 2-18:1) in the cytoplasm. PI 4,5-P2 phosphatase (1-16:0, 2-18:1), cytoplasm (EC 3.1.3.-, 3.1.3.36), encoded by INP51 or INP52 or INP53.
- H2O + 1-phosphatidyl-1D-myo-inositol 4-phosphate (1-16:0, 2-18:1) -> phosphate + 1-phosphatidyl-1D-myo-inositol (1-16:0, 2-18:1) in the cytoplasm. PI 4-P phosphatase (1-16:0, 2-18:1), cytoplasm (EC 3.1.3.-, 3.1.3.36), encoded by INP52 or INP53.
- H2O + 1-phosphatidyl-1D-myo-inositol 4,5-bisphosphate (1-16:1, 2-18:1) -> phosphate + 1-phosphatidyl-1D-myo-inositol 4-phosphate (1-16:1, 2-18:1) in the cytoplasm. PI 4,5-P2 phosphatase (1-16:1, 2-18:1), cytoplasm (EC 3.1.3.-, 3.1.3.36), encoded by INP51 or INP52 or INP53.
- H2O + 1-phosphatidyl-1D-myo-inositol 4-phosphate (1-16:1, 2-18:1) -> phosphate + 1-phosphatidyl-1D-myo-inositol (1-16:1, 2-18:1) in the cytoplasm. PI 4-P phosphatase (1-16:1, 2-18:1), cytoplasm (EC 3.1.3.-, 3.1.3.36), encoded by INP52 or INP53.
- H2O + 1-phosphatidyl-1D-myo-inositol 4,5-bisphosphate (1-18:0, 2-18:1) -> phosphate + 1-phosphatidyl-1D-myo-inositol 4-phosphate (1-18:0, 2-18:1) in the cytoplasm. PI 4,5-P2 phosphatase (1-18:0, 2-18:1), cytoplasm (EC 3.1.3.-, 3.1.3.36), encoded by INP51 or INP52 or INP53.
- H2O + 1-phosphatidyl-1D-myo-inositol 4-phosphate (1-18:0, 2-18:1) -> phosphate + 1-phosphatidyl-1D-myo-inositol (1-18:0, 2-18:1) in the cytoplasm. PI 4-P phosphatase (1-18:0, 2-18:1), cytoplasm (EC 3.1.3.-, 3.1.3.36), encoded by INP52 or INP53.
- H2O + 1-phosphatidyl-1D-myo-inositol 4,5-bisphosphate (1-18:1, 2-18:1) -> phosphate + 1-phosphatidyl-1D-myo-inositol 4-phosphate (1-18:1, 2-18:1) in the cytoplasm. PI 4,5-P2 phosphatase (1-18:1, 2-18:1), cytoplasm (EC 3.1.3.-, 3.1.3.36), encoded by INP51 or INP52 or INP53.
- H2O + 1-phosphatidyl-1D-myo-inositol 4-phosphate (1-18:1, 2-18:1) -> phosphate + 1-phosphatidyl-1D-myo-inositol (1-18:1, 2-18:1) in the cytoplasm. PI 4-P phosphatase (1-18:1, 2-18:1), cytoplasm (EC 3.1.3.-, 3.1.3.36), encoded by INP52 or INP53.
- H2O + 1-phosphatidyl-1D-myo-inositol 4,5-bisphosphate (1-16:0, 2-16:1) -> phosphate + 1-phosphatidyl-1D-myo-inositol 4-phosphate (1-16:0, 2-16:1) in the endoplasmic reticulum membrane. PI 4,5-P2 phosphatase (1-16:0, 2-16:1), ER membrane (EC 3.1.3.36), encoded by INP54.
- H2O + 1-phosphatidyl-1D-myo-inositol 4-phosphate (1-16:0, 2-16:1) -> phosphate + 1-phosphatidyl-1D-myo-inositol (1-16:0, 2-16:1) in the endoplasmic reticulum membrane. PI 4-P phosphatase (1-16:0, 2-16:1), ER membrane (EC 3.1.3.-), encoded by SAC1.
- H2O + 1-phosphatidyl-1D-myo-inositol 4,5-bisphosphate (1-16:1, 2-16:1) -> phosphate + 1-phosphatidyl-1D-myo-inositol 4-phosphate (1-16:1, 2-16:1) in the endoplasmic reticulum membrane. PI 4,5-P2 phosphatase (1-16:1, 2-16:1), ER membrane (EC 3.1.3.36), encoded by INP54.
- H2O + 1-phosphatidyl-1D-myo-inositol 4-phosphate (1-16:1, 2-16:1) -> phosphate + 1-phosphatidyl-1D-myo-inositol (1-16:1, 2-16:1) in the endoplasmic reticulum membrane. PI 4-P phosphatase (1-16:1, 2-16:1), ER membrane (EC 3.1.3.-), encoded by SAC1.
- H2O + 1-phosphatidyl-1D-myo-inositol 4,5-bisphosphate (1-18:0, 2-16:1) -> phosphate + 1-phosphatidyl-1D-myo-inositol 4-phosphate (1-18:0, 2-16:1) in the endoplasmic reticulum membrane. PI 4,5-P2 phosphatase (1-18:0, 2-16:1), ER membrane (EC 3.1.3.36), encoded by INP54.
- H2O + 1-phosphatidyl-1D-myo-inositol 4-phosphate (1-18:0, 2-16:1) -> phosphate + 1-phosphatidyl-1D-myo-inositol (1-18:0, 2-16:1) in the endoplasmic reticulum membrane. PI 4-P phosphatase (1-18:0, 2-16:1), ER membrane (EC 3.1.3.-), encoded by SAC1.
- H2O + 1-phosphatidyl-1D-myo-inositol 4,5-bisphosphate (1-18:1, 2-16:1) -> phosphate + 1-phosphatidyl-1D-myo-inositol 4-phosphate (1-18:1, 2-16:1) in the endoplasmic reticulum membrane. PI 4,5-P2 phosphatase (1-18:1, 2-16:1), ER membrane (EC 3.1.3.36), encoded by INP54.
- H2O + 1-phosphatidyl-1D-myo-inositol 4-phosphate (1-18:1, 2-16:1) -> phosphate + 1-phosphatidyl-1D-myo-inositol (1-18:1, 2-16:1) in the endoplasmic reticulum membrane. PI 4-P phosphatase (1-18:1, 2-16:1), ER membrane (EC 3.1.3.-), encoded by SAC1.
- H2O + 1-phosphatidyl-1D-myo-inositol 4,5-bisphosphate (1-16:0, 2-18:1) -> phosphate + 1-phosphatidyl-1D-myo-inositol 4-phosphate (1-16:0, 2-18:1) in the endoplasmic reticulum membrane. PI 4,5-P2 phosphatase (1-16:0, 2-18:1), ER membrane (EC 3.1.3.36), encoded by INP54.
- H2O + 1-phosphatidyl-1D-myo-inositol 4-phosphate (1-16:0, 2-18:1) -> phosphate + 1-phosphatidyl-1D-myo-inositol (1-16:0, 2-18:1) in the endoplasmic reticulum membrane. PI 4-P phosphatase (1-16:0, 2-18:1), ER membrane (EC 3.1.3.-), encoded by SAC1.
- H2O + 1-phosphatidyl-1D-myo-inositol 4,5-bisphosphate (1-16:1, 2-18:1) -> phosphate + 1-phosphatidyl-1D-myo-inositol 4-phosphate (1-16:1, 2-18:1) in the endoplasmic reticulum membrane. PI 4,5-P2 phosphatase (1-16:1, 2-18:1), ER membrane (EC 3.1.3.36), encoded by INP54.
- H2O + 1-phosphatidyl-1D-myo-inositol 4-phosphate (1-16:1, 2-18:1) -> phosphate + 1-phosphatidyl-1D-myo-inositol (1-16:1, 2-18:1) in the endoplasmic reticulum membrane. PI 4-P phosphatase (1-16:1, 2-18:1), ER membrane (EC 3.1.3.-), encoded by SAC1.
- H2O + 1-phosphatidyl-1D-myo-inositol 4,5-bisphosphate (1-18:0, 2-18:1) -> phosphate + 1-phosphatidyl-1D-myo-inositol 4-phosphate (1-18:0, 2-18:1) in the endoplasmic reticulum membrane. PI 4,5-P2 phosphatase (1-18:0, 2-18:1), ER membrane (EC 3.1.3.36), encoded by INP54.
- H2O + 1-phosphatidyl-1D-myo-inositol 4-phosphate (1-18:0, 2-18:1) -> phosphate + 1-phosphatidyl-1D-myo-inositol (1-18:0, 2-18:1) in the endoplasmic reticulum membrane. PI 4-P phosphatase (1-18:0, 2-18:1), ER membrane (EC 3.1.3.-), encoded by SAC1.
- H2O + 1-phosphatidyl-1D-myo-inositol 4,5-bisphosphate (1-18:1, 2-18:1) -> phosphate + 1-phosphatidyl-1D-myo-inositol 4-phosphate (1-18:1, 2-18:1) in the endoplasmic reticulum membrane. PI 4,5-P2 phosphatase (1-18:1, 2-18:1), ER membrane (EC 3.1.3.36), encoded by INP54.
- H2O + 1-phosphatidyl-1D-myo-inositol 4-phosphate (1-18:1, 2-18:1) -> phosphate + 1-phosphatidyl-1D-myo-inositol (1-18:1, 2-18:1) in the endoplasmic reticulum membrane. PI 4-P phosphatase (1-18:1, 2-18:1), ER membrane (EC 3.1.3.-), encoded by SAC1.
- CDP-diacylglycerol (1-16:0, 2-16:1) [endoplasmic reticulum membrane] + myo-inositol [endoplasmic reticulum membrane] + 0.00061275 prot_G8BT61 [cytoplasm] -> H+ [endoplasmic reticulum membrane] + CMP [endoplasmic reticulum membrane] + 1-phosphatidyl-1D-myo-inositol (1-16:0, 2-16:1) [endoplasmic reticulum membrane]. PI synthase (1-16:0, 2-16:1), ER membrane (No1), encoded by PIS1.
- CDP-diacylglycerol (1-16:1, 2-16:1) [endoplasmic reticulum membrane] + myo-inositol [endoplasmic reticulum membrane] + 0.00061275 prot_G8BT61 [cytoplasm] -> H+ [endoplasmic reticulum membrane] + CMP [endoplasmic reticulum membrane] + 1-phosphatidyl-1D-myo-inositol (1-16:1, 2-16:1) [endoplasmic reticulum membrane]. PI synthase (1-16:1, 2-16:1), ER membrane (No1), encoded by PIS1.
- CDP-diacylglycerol (1-18:0, 2-16:1) [endoplasmic reticulum membrane] + myo-inositol [endoplasmic reticulum membrane] + 0.00061275 prot_G8BT61 [cytoplasm] -> H+ [endoplasmic reticulum membrane] + CMP [endoplasmic reticulum membrane] + 1-phosphatidyl-1D-myo-inositol (1-18:0, 2-16:1) [endoplasmic reticulum membrane]. PI synthase (1-18:0, 2-16:1), ER membrane (No1), encoded by PIS1.
- CDP-diacylglycerol (1-18:1, 2-16:1) [endoplasmic reticulum membrane] + myo-inositol [endoplasmic reticulum membrane] + 0.00061275 prot_G8BT61 [cytoplasm] -> H+ [endoplasmic reticulum membrane] + CMP [endoplasmic reticulum membrane] + 1-phosphatidyl-1D-myo-inositol (1-18:1, 2-16:1) [endoplasmic reticulum membrane]. PI synthase (1-18:1, 2-16:1), ER membrane (No1), encoded by PIS1.
- CDP-diacylglycerol (1-16:0, 2-18:1) [endoplasmic reticulum membrane] + myo-inositol [endoplasmic reticulum membrane] + 0.00061275 prot_G8BT61 [cytoplasm] -> H+ [endoplasmic reticulum membrane] + CMP [endoplasmic reticulum membrane] + 1-phosphatidyl-1D-myo-inositol (1-16:0, 2-18:1) [endoplasmic reticulum membrane]. PI synthase (1-16:0, 2-18:1), ER membrane (No1), encoded by PIS1.
- CDP-diacylglycerol (1-16:1, 2-18:1) [endoplasmic reticulum membrane] + myo-inositol [endoplasmic reticulum membrane] + 0.00061275 prot_G8BT61 [cytoplasm] -> H+ [endoplasmic reticulum membrane] + CMP [endoplasmic reticulum membrane] + 1-phosphatidyl-1D-myo-inositol (1-16:1, 2-18:1) [endoplasmic reticulum membrane]. PI synthase (1-16:1, 2-18:1), ER membrane (No1), encoded by PIS1.
- CDP-diacylglycerol (1-18:0, 2-18:1) [endoplasmic reticulum membrane] + myo-inositol [endoplasmic reticulum membrane] + 0.00061275 prot_G8BT61 [cytoplasm] -> H+ [endoplasmic reticulum membrane] + CMP [endoplasmic reticulum membrane] + 1-phosphatidyl-1D-myo-inositol (1-18:0, 2-18:1) [endoplasmic reticulum membrane]. PI synthase (1-18:0, 2-18:1), ER membrane (No1), encoded by PIS1.
- CDP-diacylglycerol (1-18:1, 2-18:1) [endoplasmic reticulum membrane] + myo-inositol [endoplasmic reticulum membrane] + 0.00061275 prot_G8BT61 [cytoplasm] -> H+ [endoplasmic reticulum membrane] + CMP [endoplasmic reticulum membrane] + 1-phosphatidyl-1D-myo-inositol (1-18:1, 2-18:1) [endoplasmic reticulum membrane]. PI synthase (1-18:1, 2-18:1), ER membrane (No1), encoded by PIS1.
- 1-phosphatidyl-1D-myo-inositol (1-16:0, 2-16:1) [vacuolar membrane] + ATP [vacuolar membrane] + 0.00035088 prot_G8BNG8 [cytoplasm] + 0.00035088 prot_G8BRK8 [cytoplasm] -> H+ [vacuolar membrane] + ADP [vacuolar membrane] + 1-phosphatidyl-1D-myo-inositol 3-phosphate (1-16:0, 2-16:1) [vacuolar membrane]. phosphatidylinositol 3-kinase (1-16:0, 2-16:1), vacuolar membrane (No1), encoded by VPS15 and VPS34.
- ATP + 1-phosphatidyl-1D-myo-inositol 3-phosphate (1-16:0, 2-16:1) -> H+ + ADP + 1-phosphatidyl-1D-myo-inositol 3,5-bisphosphate (1-16:0, 2-16:1) in the vacuolar membrane. PI 3-P 5-kinase (1-16:0, 2-16:1), vacuolar membrane (EC 2.7.1.150), encoded by FAB1.
- ATP [vacuolar membrane] + 1-phosphatidyl-1D-myo-inositol (1-16:1, 2-16:1) [vacuolar membrane] + 0.00035088 prot_G8BNG8 [cytoplasm] + 0.00035088 prot_G8BRK8 [cytoplasm] -> H+ [vacuolar membrane] + ADP [vacuolar membrane] + 1-phosphatidyl-1D-myo-inositol 3-phosphate (1-16:1, 2-16:1) [vacuolar membrane]. phosphatidylinositol 3-kinase (1-16:1, 2-16:1), vacuolar membrane (No1), encoded by VPS15 and VPS34.
- ATP + 1-phosphatidyl-1D-myo-inositol 3-phosphate (1-16:1, 2-16:1) -> H+ + ADP + 1-phosphatidyl-1D-myo-inositol 3,5-bisphosphate (1-16:1, 2-16:1) in the vacuolar membrane. PI 3-P 5-kinase (1-16:1, 2-16:1), vacuolar membrane (EC 2.7.1.150), encoded by FAB1.
- ATP [vacuolar membrane] + 1-phosphatidyl-1D-myo-inositol (1-18:0, 2-16:1) [vacuolar membrane] + 0.00035088 prot_G8BNG8 [cytoplasm] + 0.00035088 prot_G8BRK8 [cytoplasm] -> H+ [vacuolar membrane] + ADP [vacuolar membrane] + 1-phosphatidyl-1D-myo-inositol 3-phosphate (1-18:0, 2-16:1) [vacuolar membrane]. phosphatidylinositol 3-kinase (1-18:0, 2-16:1), vacuolar membrane (No1), encoded by VPS15 and VPS34.
- ATP + 1-phosphatidyl-1D-myo-inositol 3-phosphate (1-18:0, 2-16:1) -> H+ + ADP + 1-phosphatidyl-1D-myo-inositol 3,5-bisphosphate (1-18:0, 2-16:1) in the vacuolar membrane. PI 3-P 5-kinase (1-18:0, 2-16:1), vacuolar membrane (EC 2.7.1.150), encoded by FAB1.
- ATP [vacuolar membrane] + 1-phosphatidyl-1D-myo-inositol (1-18:1, 2-16:1) [vacuolar membrane] + 0.00035088 prot_G8BNG8 [cytoplasm] + 0.00035088 prot_G8BRK8 [cytoplasm] -> H+ [vacuolar membrane] + ADP [vacuolar membrane] + 1-phosphatidyl-1D-myo-inositol 3-phosphate (1-18:1, 2-16:1) [vacuolar membrane]. phosphatidylinositol 3-kinase (1-18:1, 2-16:1), vacuolar membrane (No1), encoded by VPS15 and VPS34.
- ATP + 1-phosphatidyl-1D-myo-inositol 3-phosphate (1-18:1, 2-16:1) -> H+ + ADP + 1-phosphatidyl-1D-myo-inositol 3,5-bisphosphate (1-18:1, 2-16:1) in the vacuolar membrane. PI 3-P 5-kinase (1-18:1, 2-16:1), vacuolar membrane (EC 2.7.1.150), encoded by FAB1.
- ATP [vacuolar membrane] + 1-phosphatidyl-1D-myo-inositol (1-16:0, 2-18:1) [vacuolar membrane] + 0.00035088 prot_G8BNG8 [cytoplasm] + 0.00035088 prot_G8BRK8 [cytoplasm] -> H+ [vacuolar membrane] + ADP [vacuolar membrane] + 1-phosphatidyl-1D-myo-inositol 3-phosphate (1-16:0, 2-18:1) [vacuolar membrane]. phosphatidylinositol 3-kinase (1-16:0, 2-18:1), vacuolar membrane (No1), encoded by VPS15 and VPS34.
- ATP + 1-phosphatidyl-1D-myo-inositol 3-phosphate (1-16:0, 2-18:1) -> H+ + ADP + 1-phosphatidyl-1D-myo-inositol 3,5-bisphosphate (1-16:0, 2-18:1) in the vacuolar membrane. PI 3-P 5-kinase (1-16:0, 2-18:1), vacuolar membrane (EC 2.7.1.150), encoded by FAB1.
- ATP [vacuolar membrane] + 1-phosphatidyl-1D-myo-inositol (1-16:1, 2-18:1) [vacuolar membrane] + 0.00035088 prot_G8BNG8 [cytoplasm] + 0.00035088 prot_G8BRK8 [cytoplasm] -> H+ [vacuolar membrane] + ADP [vacuolar membrane] + 1-phosphatidyl-1D-myo-inositol 3-phosphate (1-16:1, 2-18:1) [vacuolar membrane]. phosphatidylinositol 3-kinase (1-16:1, 2-18:1), vacuolar membrane (No1), encoded by VPS15 and VPS34.
- ATP + 1-phosphatidyl-1D-myo-inositol 3-phosphate (1-16:1, 2-18:1) -> H+ + ADP + 1-phosphatidyl-1D-myo-inositol 3,5-bisphosphate (1-16:1, 2-18:1) in the vacuolar membrane. PI 3-P 5-kinase (1-16:1, 2-18:1), vacuolar membrane (EC 2.7.1.150), encoded by FAB1.
- ATP [vacuolar membrane] + 1-phosphatidyl-1D-myo-inositol (1-18:0, 2-18:1) [vacuolar membrane] + 0.00035088 prot_G8BNG8 [cytoplasm] + 0.00035088 prot_G8BRK8 [cytoplasm] -> H+ [vacuolar membrane] + ADP [vacuolar membrane] + 1-phosphatidyl-1D-myo-inositol 3-phosphate (1-18:0, 2-18:1) [vacuolar membrane]. phosphatidylinositol 3-kinase (1-18:0, 2-18:1), vacuolar membrane (No1), encoded by VPS15 and VPS34.
- ATP + 1-phosphatidyl-1D-myo-inositol 3-phosphate (1-18:0, 2-18:1) -> H+ + ADP + 1-phosphatidyl-1D-myo-inositol 3,5-bisphosphate (1-18:0, 2-18:1) in the vacuolar membrane. PI 3-P 5-kinase (1-18:0, 2-18:1), vacuolar membrane (EC 2.7.1.150), encoded by FAB1.
- ATP [vacuolar membrane] + 1-phosphatidyl-1D-myo-inositol (1-18:1, 2-18:1) [vacuolar membrane] + 0.00035088 prot_G8BNG8 [cytoplasm] + 0.00035088 prot_G8BRK8 [cytoplasm] -> H+ [vacuolar membrane] + ADP [vacuolar membrane] + 1-phosphatidyl-1D-myo-inositol 3-phosphate (1-18:1, 2-18:1) [vacuolar membrane]. phosphatidylinositol 3-kinase (1-18:1, 2-18:1), vacuolar membrane (No1), encoded by VPS15 and VPS34.
- ATP + 1-phosphatidyl-1D-myo-inositol 3-phosphate (1-18:1, 2-18:1) -> H+ + ADP + 1-phosphatidyl-1D-myo-inositol 3,5-bisphosphate (1-18:1, 2-18:1) in the vacuolar membrane. PI 3-P 5-kinase (1-18:1, 2-18:1), vacuolar membrane (EC 2.7.1.150), encoded by FAB1.
- H2O + 1-phosphatidyl-1D-myo-inositol 4,5-bisphosphate (1-16:0, 2-16:1) + 3.2023e-07 prot_G8BYA3 -> H+ + diglyceride (1-16:0, 2-16:1) + 1D-myo-inositol 1,4,5-trisphosphate in the cytoplasm. PI 4,5-P2 phospholipase C (1-16:0, 2-16:1), cytoplasm (No1), encoded by PLC1.
- H2O + 1-phosphatidyl-1D-myo-inositol 4,5-bisphosphate (1-16:1, 2-16:1) + 3.2023e-07 prot_G8BYA3 -> H+ + 1D-myo-inositol 1,4,5-trisphosphate + diglyceride (1-16:1, 2-16:1) in the cytoplasm. PI 4,5-P2 phospholipase C (1-16:1, 2-16:1), cytoplasm (No1), encoded by PLC1.
- H2O + 1-phosphatidyl-1D-myo-inositol 4,5-bisphosphate (1-18:0, 2-16:1) + 3.2023e-07 prot_G8BYA3 -> H+ + 1D-myo-inositol 1,4,5-trisphosphate + diglyceride (1-18:0, 2-16:1) in the cytoplasm. PI 4,5-P2 phospholipase C (1-18:0, 2-16:1), cytoplasm (No1), encoded by PLC1.
- H2O + 1-phosphatidyl-1D-myo-inositol 4,5-bisphosphate (1-18:1, 2-16:1) + 3.2023e-07 prot_G8BYA3 -> H+ + 1D-myo-inositol 1,4,5-trisphosphate + diglyceride (1-18:1, 2-16:1) in the cytoplasm. PI 4,5-P2 phospholipase C (1-18:1, 2-16:1), cytoplasm (No1), encoded by PLC1.
- H2O + 1-phosphatidyl-1D-myo-inositol 4,5-bisphosphate (1-16:0, 2-18:1) + 3.2023e-07 prot_G8BYA3 -> H+ + 1D-myo-inositol 1,4,5-trisphosphate + diglyceride (1-16:0, 2-18:1) in the cytoplasm. PI 4,5-P2 phospholipase C (1-16:0, 2-18:1), cytoplasm (No1), encoded by PLC1.
- H2O + 1-phosphatidyl-1D-myo-inositol 4,5-bisphosphate (1-16:1, 2-18:1) + 3.2023e-07 prot_G8BYA3 -> H+ + 1D-myo-inositol 1,4,5-trisphosphate + diglyceride (1-16:1, 2-18:1) in the cytoplasm. PI 4,5-P2 phospholipase C (1-16:1, 2-18:1), cytoplasm (No1), encoded by PLC1.
- H2O + 1-phosphatidyl-1D-myo-inositol 4,5-bisphosphate (1-18:0, 2-18:1) + 3.2023e-07 prot_G8BYA3 -> H+ + 1D-myo-inositol 1,4,5-trisphosphate + diglyceride (1-18:0, 2-18:1) in the cytoplasm. PI 4,5-P2 phospholipase C (1-18:0, 2-18:1), cytoplasm (No1), encoded by PLC1.
- H2O + 1-phosphatidyl-1D-myo-inositol 4,5-bisphosphate (1-18:1, 2-18:1) + 3.2023e-07 prot_G8BYA3 -> H+ + 1D-myo-inositol 1,4,5-trisphosphate + diglyceride (1-18:1, 2-18:1) in the cytoplasm. PI 4,5-P2 phospholipase C (1-18:1, 2-18:1), cytoplasm (No1), encoded by PLC1.
- dihydroxyacetone phosphate + 5.5556e-07 prot_G8C0I1 -> glyceraldehyde 3-phosphate in the cytoplasm. triose-phosphate isomerase (No1), encoded by TPI1.
- glyceraldehyde 3-phosphate + 1.6633e-08 prot_G8C0I1 -> dihydroxyacetone phosphate in the cytoplasm. triose-phosphate isomerase (reversible) (No1), encoded by TPI1.

Subsystem: Inositol phosphate metabolism